Pathway: Phosphonate and phosphinate metabolism - Saprolegnia parasitica
KEGG pathway spar00440
Organism: Saprolegnia parasitica (Eukaryotes > Protists > Stramenopiles > Oomycetes)
Genes are placed on KEGG's reference pathway by orthology. The organism may not use every step.
Class: Metabolism > Metabolism of other amino acids

[Reactions]
* 2-Aminoethylphosphonate => CMP-2-aminoethylphosphonate. CTP + 2-Aminoethylphosphonate <=> Diphosphate + CMP-2-aminoethylphosphonate (R04247, EC 2.7.7.14). Catalysed by ethanolamine-phosphate cytidylyltransferase: SPRG_01610.
* CMP-2-aminoethylphosphonate => Diacylglyceryl-2-aminoethylphosphonate. CMP-2-aminoethylphosphonate + 1,2-Diacyl-sn-glycerol <=> CMP + Diacylglyceryl-2-aminoethylphosphonate (R04920, EC 2.7.8.1). Catalysed by ethanolaminephosphotransferase: SPRG_08850, SPRG_11691.
* N-Trimethyl-2-aminoethylphosphonate => CMP-N-trimethyl-2-aminoethylphosphonate. CTP + N-Trimethyl-2-aminoethylphosphonate <=> Diphosphate + CMP-N-trimethyl-2-aminoethylphosphonate (R02590, EC 2.7.7.15). Catalysed by choline-phosphate cytidylyltransferase: SPRG_05773.
